Pathway: Riboflavin metabolism - Granulicella sp. WH15
KEGG pathway grw00740
Organism: Granulicella sp. WH15 (Prokaryotes > Bacteria > Acidobacteriota > Granulicella)
Derived from the reference map by orthology, which does not show that the pathway is active here.
Class: Metabolism > Metabolism of cofactors and vitamins

## Riboflavin biosynthesis, plants and bacteria, GTP => riboflavin/FMN/FAD (module M00125, partly present)
1. GTP => 2,5-Diamino-6-(5-phospho-D-ribosylamino)pyrimidin-4(3H)-one. GTP + 4 H2O <=> Formate + 2,5-Diamino-6-(5-phospho-D-ribosylamino)pyrimidin-4(3H)-one + 2 Orthophosphate (R00425, EC 3.5.4.25). Catalysed by GTP cyclohydrolase II: ribA (FTO74_16560), ribA (FTO74_17615); 3,4-dihydroxy 2-butanone 4-phosphate synthase / GTP cyclohydrolase II: ribB (FTO74_09325).
2. 2,5-Diamino-6-(5-phospho-D-ribosylamino)pyrimidin-4(3H)-one => 5-Amino-6-(5'-phosphoribosylamino)uracil. 2,5-Diamino-6-(5-phospho-D-ribosylamino)pyrimidin-4(3H)-one + H2O <=> 5-Amino-6-(5'-phosphoribosylamino)uracil + Ammonia (R03459, EC 3.5.4.26). Catalysed by diaminohydroxyphosphoribosylaminopyrimidine deaminase / 5-amino-6-(5-phosphoribosylamino)uracil reductase: ribD (FTO74_02105).
3. 5-Amino-6-(5'-phosphoribosylamino)uracil => 5-Amino-6-(5'-phospho-D-ribitylamino)uracil. 5-Amino-6-(5'-phospho-D-ribitylamino)uracil + NADP+ <=> 5-Amino-6-(5'-phosphoribosylamino)uracil + NADPH + H+ (R03458, EC 1.1.1.193). Catalysed by diaminohydroxyphosphoribosylaminopyrimidine deaminase / 5-amino-6-(5-phosphoribosylamino)uracil reductase: ribD.
4. 5-Amino-6-(5'-phospho-D-ribitylamino)uracil => 5-Amino-6-(1-D-ribitylamino)uracil. Reaction R07280. No gene is listed for this step.
5. New starting compound: D-Ribulose 5-phosphate => L-3,4-Dihydroxybutan-2-one 4-phosphate. D-Ribulose 5-phosphate <=> L-3,4-Dihydroxybutan-2-one 4-phosphate + Formate (R07281, EC 4.1.99.12). Catalysed by 3,4-dihydroxy 2-butanone 4-phosphate synthase / GTP cyclohydrolase II: ribB.
6. 5-Amino-6-(1-D-ribitylamino)uracil + L-3,4-Dihydroxybutan-2-one 4-phosphate => 6,7-Dimethyl-8-(D-ribityl)lumazine. 5-Amino-6-(1-D-ribitylamino)uracil + L-3,4-Dihydroxybutan-2-one 4-phosphate <=> 6,7-Dimethyl-8-(D-ribityl)lumazine + 2 H2O + Orthophosphate (R04457, EC 2.5.1.78). Catalysed by 6,7-dimethyl-8-ribityllumazine synthase: FTO74_02375.
7. 6,7-Dimethyl-8-(D-ribityl)lumazine => Riboflavin. 2 6,7-Dimethyl-8-(D-ribityl)lumazine <=> Riboflavin + 5-Amino-6-(1-D-ribitylamino)uracil (R00066, EC 2.5.1.9). Catalysed by riboflavin synthase: FTO74_02100.
8. Riboflavin => FMN. ATP + Riboflavin <=> ADP + FMN (R00549, EC 2.7.1.26). Catalysed by riboflavin kinase / FMN adenylyltransferase: FTO74_01425.
9. FMN => FAD. ATP + FMN <=> Diphosphate + FAD (R00161, EC 2.7.7.2). Catalysed by riboflavin kinase / FMN adenylyltransferase: FTO74_01425.

## Further reactions
FMN => Riboflavin. FMN + H2O <=> Riboflavin + Orthophosphate (R00548, EC 3.1.3.2). Catalysed by 4-phytase / acid phosphatase: FTO74_19065; acid phosphatase (class A): FTO74_01005; tartrate-resistant acid phosphatase type 5: FTO74_07545, FTO74_13655.
Dimethylallyl phosphate + Reduced FMN => Prenylated FMNH2. Dimethylallyl phosphate + Reduced FMN <=> Prenylated FMNH2 + Orthophosphate (R11225, EC 2.5.1.129). Catalysed by flavin prenyltransferase: FTO74_12380.
Dimethylallyl diphosphate => Dimethylallyl phosphate. Dimethylallyl diphosphate + H2O <=> Dimethylallyl phosphate + Orthophosphate (R12896, EC 3.6.1.-). Catalysed by ADP-ribose diphosphatase: FTO74_14120.
